Organism: Colwellia psychrerythraea. Proteins placed by automatic annotation (unreviewed entries).

Sub-pathway: L-cysteine from L-serine
Step 2 of 2: cysteine synthase (EC 2.5.1.47). Genes: ND2E_3585 (A0A099KGW5)
  O-acetyl-L-serine + hydrogen sulfide = L-cysteine + acetate [RHEA:14829]

Pathway: L-cysteine biosynthesis (amino-acid biosynthesis) in Colwellia psychrerythraea.
